L-leucine biosynthesis in Microbacterium ginsengiterrae

Class: Amino-acid biosynthesis. Proteins placed by automatic annotation (unreviewed entries).

Sub-pathway: L-leucine from 3-methyl-2-oxobutanoate
Step 1 of 4: 2-isopropylmalate synthase (EC 2.3.3.13). Genes: leuA (HD600_002859, A0A7W9CFP7)
  3-methyl-2-oxobutanoate + acetyl-CoA + H2O = (2S)-2-isopropylmalate + CoA + H(+) [RHEA:21524]
Step 2 of 4: 3-isopropylmalate dehydratase (EC 4.2.1.33). Genes: leuC (HD600_002504, A0A7W9CE76), leuD (HD600_002505, A0A7W9CE88)
  (2R,3S)-3-isopropylmalate = (2S)-2-isopropylmalate [RHEA:32287]
Step 3 of 4: 3-isopropylmalate dehydrogenase (EC 1.1.1.85). Genes: leuB (HD600_002477, A0A7W9FC97)
  (2R,3S)-3-isopropylmalate + NAD(+) = 4-methyl-2-oxopentanoate + CO2 + NADH [RHEA:32271]
Step 4 of 4: branched-chain-amino-acid transaminase (EC 2.6.1.42). Genes: HD600_002478 (A0A7W9FC35)
  L-isoleucine + 2-oxoglutarate = (S)-3-methyl-2-oxopentanoate + L-glutamate [RHEA:24801]
  L-leucine + 2-oxoglutarate = 4-methyl-2-oxopentanoate + L-glutamate [RHEA:18321]
  L-valine + 2-oxoglutarate = 3-methyl-2-oxobutanoate + L-glutamate [RHEA:24813]
